N(7)-methylguanine-tRNA biosynthesis in Micromonospora lupini str. Lupac 08

Class: tRNA modification. Proteins placed by automatic annotation (unreviewed entries).

Member: tRNA (guanine(46)-N(7))-methyltransferase (EC 2.1.1.33). Genes: trmB (MILUP08_42289, I0L0M1)
  guanosine(46) in tRNA + S-adenosyl-L-methionine = N(7)-methylguanosine(46) in tRNA + S-adenosyl-L-homocysteine [RHEA:42708]
